Organism: Xenopus tropicalis

Receptors in cell-cell communication lists:
- itga9: listed by ConnectomeDB2025; inferred from the human pair; PMID 10944520
- itgb1: listed by ConnectomeDB2025; inferred from the human pair; PMID 10944520
- sdc4: listed by ConnectomeDB2025; inferred from the human pair; PMID 12509413

Ligand: adam12